Pathway: Bacterial secretion system - Pseudarthrobacter sulfonivorans
KEGG pathway psul03070
Organism: Pseudarthrobacter sulfonivorans (Prokaryotes > Bacteria > Actinomycetota > Pseudarthrobacter)
Projected from a reference pathway through KEGG orthologs, so not all of it need apply to this organism.
Class: Environmental Information Processing > Membrane transport

Gram-negative bacteria secrete a wide range of proteins whose functions include biogenesis of organelles, such as pilli and flagella, nutrient acquisition, virulence, and efflux of drugs and other toxins. Six distinct secretion systems have been shown to mediate protein export through the inner and outer membranes of Gram-negative bacteria. These pathways are highly conserved throughout the Gram-negative bacterial species. In Gram-positive bacteria, secreted proteins are commonly translocated across the single membrane by the Sec pathway or the two-arginine (Tat) pathway.

Genes:
* AU252_20820: preprotein translocase subunit SecD [K03072]
* AU252_20825: preprotein translocase subunit SecF [K03074]
* AU252_16755: preprotein translocase subunit SecE [K03073]
* AU252_21995: preprotein translocase subunit SecG [K03075]
* AU252_16950: preprotein translocase subunit SecY [K03076]
* AU252_20815: preprotein translocase subunit YajC [K03210]
* AU252_16470: preprotein translocase YidC [K03217]
* AU252_10345: preprotein translocase YidC [K03217]
* AU252_18225: preprotein translocase subunit SecA [K03070; EC 7.4.2.8]
* AU252_19330: signal recognition particle-docking protein FtsY [K03110]
* AU252_19365: signal recognition particle [K03106; EC 3.6.5.4]
* AU252_21570: preprotein translocase subunit TatA [K03116]
* AU252_17795: preprotein translocase subunit TatA [K03117]
* AU252_21565: preprotein translocase subunit TatC [K03118]
* AU252_01825: hypothetical protein [K03205; EC 7.4.2.8]
